Sulfur metabolism in Aciduliprofundum boonei T469
Subsystem of KBase model GCF_000025665.1, a genome-scale metabolic model of Aciduliprofundum boonei T469. It holds 3 reactions.
The model file names no subsystems; reactions are grouped by the subsystem or pathway that their identifiers have in BiGG, VMH, KEGG or MetaCyc, so a group may be only a fragment of its pathway.

reaction | equation | compartment | EC | gene rule | PMID
adenosine 3',5'-bisphosphate,sulfite:oxidized-thioredoxin oxidoreductase (3'-phosphoadenosine-5'-phosphosulfate -forming) | 3-phosphoadenylylsulfate + trdrd => Adenosine 3-5-bisphosphate + H+ + Sulfite + trdox | cytosol | 1.8.4.8 | - | -
L-homocysteine hydrogen-sulfide-lyase (deaminating; 2-oxobutanoate-forming) | NH3 + H+ + 2-Oxobutyrate + H2S => H2O + Homocysteine | cytosol | 4.4.1.2 | - | -
Sulfite:ferricytochrome-c oxidoreductase | Sulfate + 3 H+ + 2 Cytochrome c2+ => H2O + Sulfite + 2 Cytochrome c3+ | cytosol | 1.8.2.1 | - | -